Cell cycle organisation > cytokinesis > endoplasmic reticulum (ER) reorganisation > ER tubulae formation factor (RHD3/RL)
Punica granatum, MapMan bin assignment (PLAZA 5.0)

Identifier: 13.4.5.2
Parent bin: Cell cycle organisation > cytokinesis > endoplasmic reticulum (ER) reorganisation

Genes assigned to this bin (2):
- PGR102G2653
- PGR102G2918
